Organism: Thiemannella venezuelensis. Proteins placed by automatic annotation (unreviewed entries).

Sub-pathway: acetyl-CoA from acetate
Step 1 of 2: acetate kinase (EC 2.7.2.1). Genes: ackA (FHS22_002399, A0A841D4N2)
  acetate + ATP = acetyl phosphate + ADP [RHEA:11352]
Step 2 of 2: phosphate acetyltransferase (EC 2.3.1.8). Genes: FHS22_002398 (A0A841D3P9)
  acetyl-CoA + phosphate = acetyl phosphate + CoA [RHEA:19521]

Pathway: acetyl-CoA biosynthesis (metabolic intermediate biosynthesis) in Thiemannella venezuelensis.
